Pantothenate and CoA biosynthesis - Morganella morganii
KEGG pathway mmk00770
Organism: Morganella morganii (Prokaryotes > Bacteria > Enterobacteria > Morganella)
Derived from the reference map by orthology, which does not show that the pathway is active here.
Class: Metabolism > Metabolism of cofactors and vitamins

[Coenzyme A biosynthesis, pantothenate => CoA (module M00120, complete in this genome)]
(1) Pantothenate => D-4'-Phosphopantothenate. ATP + Pantothenate <=> ADP + D-4'-Phosphopantothenate (R03018, EC 2.7.1.33). Catalysed by type I pantothenate kinase: MU9_315.
(2) D-4'-Phosphopantothenate => (R)-4'-Phosphopantothenoyl-L-cysteine. CTP + D-4'-Phosphopantothenate + L-Cysteine <=> CMP + Diphosphate + (R)-4'-Phosphopantothenoyl-L-cysteine (R04231, EC 6.3.2.5). Catalysed by phosphopantothenoylcysteine decarboxylase / phosphopantothenate---cysteine ligase: MU9_530.
(3) (R)-4'-Phosphopantothenoyl-L-cysteine => Pantetheine 4'-phosphate. (R)-4'-Phosphopantothenoyl-L-cysteine <=> Pantetheine 4'-phosphate + CO2 (R03269, EC 4.1.1.36). Catalysed by phosphopantothenoylcysteine decarboxylase / phosphopantothenate---cysteine ligase: MU9_530.
(4) Pantetheine 4'-phosphate <=> Dephospho-CoA. ATP + Pantetheine 4'-phosphate <=> Diphosphate + Dephospho-CoA (R03035, EC 2.7.7.3). Catalysed by pantetheine-phosphate adenylyltransferase: MU9_537.
(5) Dephospho-CoA => CoA. ATP + Dephospho-CoA <=> ADP + CoA (R00130, EC 2.7.1.24). Catalysed by dephospho-CoA kinase: MU9_3045.

[Pantothenate biosynthesis, valine/L-aspartate => pantothenate (module M00119, partly present)]
(1) L-Valine <=> 3-Methyl-2-oxobutanoic acid. L-Valine + 2-Oxoglutarate <=> 3-Methyl-2-oxobutanoic acid + L-Glutamate (R01214, EC 2.6.1.42). Catalysed by branched-chain amino acid aminotransferase: MU9_265.
(2) 3-Methyl-2-oxobutanoic acid => 2-Dehydropantoate. Reaction R01226. No gene is listed for this step.
(3) 2-Dehydropantoate <=> (R)-Pantoate. (R)-Pantoate + NADP+ <=> 2-Dehydropantoate + NADPH + H+ (R02472, EC 1.1.1.169). Catalysed by 2-dehydropantoate 2-reductase: MU9_3255.
(4) New starting compound: L-Aspartate => beta-Alanine. Reaction R00489. No gene is listed for this step.
(5) (R)-Pantoate + beta-Alanine => Pantothenate. ATP + (R)-Pantoate + beta-Alanine <=> AMP + Diphosphate + Pantothenate (R02473, EC 6.3.2.1). Catalysed by pantoate--beta-alanine ligase: MU9_1126.

[Further reactions]
- 3-Aminopropanal => beta-Alanine. 3-Aminopropanal + NAD+ + H2O <=> beta-Alanine + NADH + H+ (R00904, EC 1.2.1.3). Catalysed by aldehyde dehydrogenase (NAD+): MU9_76.
- Pantetheine 4'-phosphate <=> Dephospho-CoA. Dephospho-CoA + H2O <=> Pantetheine 4'-phosphate + AMP (R03036, EC 3.6.1.9). Catalysed by nucleoside triphosphate diphosphatase: MU9_1160.
- CoA + Apo-[acyl-carrier protein] => Acyl-carrier protein + Adenosine 3',5'-bisphosphate. CoA + Apo-[acyl-carrier protein] <=> Adenosine 3',5'-bisphosphate + Acyl-carrier protein (R01625, EC 2.7.8.7). Catalysed by holo-[acyl-carrier protein] synthase: MU9_1664.
- Acyl-carrier protein => Pantetheine 4'-phosphate + Apo-[acyl-carrier protein]. Acyl-carrier protein + H2O <=> Pantetheine 4'-phosphate + Apo-[acyl-carrier protein] (R01623, EC 3.1.4.14). Catalysed by acyl carrier protein phosphodiesterase: MU9_3272.
- Pyruvate => (S)-2-Acetolactate. (S)-2-Acetolactate + CO2 <=> 2 Pyruvate (R00226, EC 2.2.1.6). Catalysed by acetolactate synthase I/II/III large subunit: MU9_744, MU9_267, MU9_3070; acetolactate synthase I/III small subunit: MU9_745, MU9_3069; acetolactate synthase II small subunit: MU9_266.
- (S)-2-Acetolactate => (R)-2,3-Dihydroxy-3-methylbutanoate. (R)-2,3-Dihydroxy-3-methylbutanoate + NADP+ <=> (S)-2-Acetolactate + NADPH + H+ (R04439, EC 1.1.1.86). Catalysed by ketol-acid reductoisomerase: MU9_261.
- (R)-2,3-Dihydroxy-3-methylbutanoate => 3-Methyl-2-oxobutanoic acid. (R)-2,3-Dihydroxy-3-methylbutanoate <=> 3-Methyl-2-oxobutanoic acid + H2O (R04441, EC 4.2.1.9). Catalysed by dihydroxy-acid dehydratase: MU9_264.
- 5,6-Dihydrouracil => 3-Ureidopropionate. 5,6-Dihydrouracil + H2O <=> 3-Ureidopropionate (R02269, EC 3.5.2.2). Catalysed by dihydropyrimidinase: MU9_1077.
- 3-Ureidopropionate => beta-Alanine. 3-Ureidopropionate + H2O <=> beta-Alanine + CO2 + Ammonia (R00905, EC 3.5.1.6). Catalysed by beta-ureidopropionase / N-carbamoyl-L-amino-acid hydrolase: MU9_100.
- Pantetheine => Pantetheine 4'-phosphate. ATP + Pantetheine <=> ADP + Pantetheine 4'-phosphate (R02971, EC 2.7.1.33). Catalysed by type I pantothenate kinase: MU9_315.
- N-((R)-Pantothenoyl)-L-cysteine => (R)-4'-Phosphopantothenoyl-L-cysteine. ATP + N-((R)-Pantothenoyl)-L-cysteine <=> ADP + (R)-4'-Phosphopantothenoyl-L-cysteine (R04391, EC 2.7.1.33). Catalysed by type I pantothenate kinase: MU9_315.

[Modules complete in this genome]
- Valine/isoleucine biosynthesis, pyruvate => valine / 2-oxobutanoate => isoleucine (M00019)
- Coenzyme A biosynthesis, pantothenate => CoA (M00120)
